Protein modification > phosphorylation > protein serine/threonine phosphatase superfamily > PPM/PP2C Mn/Mg-dependent phosphatase families > clade H phosphatase
Daucus carota, MapMan bin assignment (PLAZA 5.0)

Identifier: 18.4.25.2.8
Parent bin: Protein modification > phosphorylation > protein serine/threonine phosphatase superfamily > PPM/PP2C Mn/Mg-dependent phosphatase families

Genes assigned to this bin (6):
DCAR_003382 DCAR_007258 DCAR_008789 DCAR_012768 DCAR_019458 DCAR_029371
